One subsystem of AGORA2 Coprococcus eutactus ERR1204040, a genome-scale metabolic model of Coprococcus eutactus ERR1204040, version 2.01: 28 reactions and 24 genes.

- N-Acetyl-beta-D-mannosaminyl-1,4-N-acetyl-D- glucosaminyldiphosphoundecaprenol + 45 CDPglycerol ⇌ 45 CMP + 45 H+ + Prenol-45n teichoic acid in the cytosol. CDP-glycerol polyglycerophosphate glycerophosphotransferase, no gene assigned.
- 45 D-alanine + 45 ATP + Prenol-45n teichoic acid → 45 AMP + 45 H2O + 45 Diphosphate + Prenol-45n teichoic acid-alanine substituted in the cytosol. D-alanine-polyphosphoribitol ligase, no gene assigned.
- Peptidoglycan polymer (n-1 subunits) + Prenol-45n teichoic acid-alanine substituted ⇌ glycerol teichoic acid (n=45), linked, D-ala substituted + Undecaprenyl phosphate in the cytosol. Teichoic acid D-alanine substituted export, encoded by (ERR1204040.contigs.RAST.CDS.839 or ERR1204040.contigs.RAST.CDS.1357) and unknown gene.
- UDP-N-acetyl-alpha-D-glucosamine(2-) + Undecaprenyl phosphate → UMP + Undecaprenyl diphospho N-acetyl-glucosamine in the cytosol. UDP-N-acetylglucosamine:undecaprenylphosphate N-acetylglucosamine -1-phosphate transferase (EC 2.7.8.33), no gene assigned.
- H2O + 30 UDP-N-acetyl-D-galactosamine(2-) + 30 UDPglucose ⇌ minor teichoic acid (acetylgalactosamine glucose phosphate, n=30) + 30 UDP + 30 UMP in the cytosol. Minor teichoic acid synthesis (n=30), no gene assigned.
- UDP-N-acetylmuramoyl-L-alanyl-gamma-D-glutamyl-L-lysyl-D-alanyl-D-alanine + Undecaprenyl phosphate → Undecaprenyl-diphospho-N-acetylmuramoyl-L-alanyl-gamma-D-glutamyl-L-lysyl-D-alanyl-D-alanine + UMP in the cytosol. phospho-N-acetylmuramoyl-pentapeptide-transferase (gamma-glutamate) (EC 2.7.8.13), encoded by ERR1204040.contigs.RAST.CDS.958.
- Undecaprenyl-diphospho-N-acetylmuramoyl-L-alanyl-gamma-D-glutamyl-L-lysyl-D-alanyl-D-alanine + UDP-N-acetyl-alpha-D-glucosamine(2-) → H+ + Undecaprenyl-diphospho-N-acetylmuramoyl-(N-acetylglucosamine)-L-alanyl-gamma-D-glutamyl-L-lysyl-D-alanyl-D-alanine + UDP in the cytosol. UDP-N-acetylglucosamine-N-acetylmuramyl-(pentapeptide)pyrophosphoryl-undecaprenol N-acetylglucosamine transferase (EC 2.4.1.227), encoded by ERR1204040.contigs.RAST.CDS.2318.
- ATP + Ammonium + Undecaprenyl-diphospho-N-acetylmuramoyl-(N-acetylglucosamine)-L-alanyl-gamma-D-glutamyl-L-lysyl-D-alanyl-D-alanine → ADP + H+ + phosphate + Undecaprenyl-diphospho-N-acetylmuramoyl-(N-acetylglucosamine)-L-alanyl-D-isoglutaminyl-L-lysyl-D-alanyl-D-alanine in the cytosol. glutamine synthetase (uaaGgla) (EC 6.3.1.2), encoded by ERR1204040.contigs.RAST.CDS.1500.
- Undecaprenyl phosphate + UDP-N-acetylmuramoyl-L-alanyl-D-glutamyl-meso-2,6-diaminopimeloyl-D-alanyl-D-alanine → Undecaprenyl-diphospho-N-acetylmuramoyl-L-alanyl-D-glutamyl-meso-2,6-diaminopimeloyl-D-alanyl-D-alanine + UMP in the cytosol. phospho-N-acetylmuramoyl-pentapeptide-transferase (meso-2,6-diaminopimelate) (EC 2.7.8.13), encoded by ERR1204040.contigs.RAST.CDS.958.
- UDP-N-acetyl-alpha-D-glucosamine(2-) + Undecaprenyl-diphospho-N-acetylmuramoyl-L-alanyl-D-glutamyl-meso-2,6-diaminopimeloyl-D-alanyl-D-alanine → H+ + Undecaprenyl-diphospho-N-acetylmuramoyl-(N-acetylglucosamine)-L-ala-D-glu-meso-2,6-diaminopimeloyl-D-ala-D-ala + UDP in the cytosol. UDP-N-acetylglucosamine-N-acetylmuramyl-(pentapeptide)pyrophosphoryl-undecaprenol N-acetylglucosamine transferase (EC 2.4.1.227), encoded by ERR1204040.contigs.RAST.CDS.2318.
- ATP + Ammonium + Undecaprenyl-diphospho-N-acetylmuramoyl-(N-acetylglucosamine)-L-ala-D-glu-meso-2,6-diaminopimeloyl-D-ala-D-ala → ADP + H+ + phosphate + Undecaprenyl-diphospho-N-acetylmuramoyl-(N-acetylglucosamine)-L-alanyl-D-glutaminyl-meso-2,6-diaminopimeloyl-D-alanyl-D-alanine in the cytosol. glutamine synthetase (uaagmda) (EC 6.3.1.2), encoded by ERR1204040.contigs.RAST.CDS.1500.
- Peptidoglycan polymer (n-1 subunits) + H+ + Undecaprenyl-diphospho-N-acetylmuramoyl-(N-acetylglucosamine)-L-ala-D-glu-meso-2,6-diaminopimeloyl-D-ala-D-ala → Peptidoglycan polymer (n subunits) + CO2 + Undecaprenyl diphosphate in the cytosol. Peptidoglycan subunit synthesis, encoded by ERR1204040.contigs.RAST.CDS.987.
- H2O + Undecaprenyl diphosphate → H+ + phosphate + Undecaprenyl phosphate in the cytosol. undecaprenyl-diphosphatase (EC 3.6.1.27), encoded by ERR1204040.contigs.RAST.CDS.293 or ERR1204040.contigs.RAST.CDS.2406.
- Peptidoglycan polymer (n-1 subunits) + Prenol-45n teichoic acid-glucose substituted ⇌ glycerol teichoic acid (n=45), linked, glucose substituted + Undecaprenyl phosphate in the cytosol. Teichoic acid glucose substituted export, encoded by unknown gene and (ERR1204040.contigs.RAST.CDS.839 or ERR1204040.contigs.RAST.CDS.1357).
- Peptidoglycan polymer (n-1 subunits) + Prenol-45n teichoic acid ⇌ glycerol teichoic acid (n=45), linked, unsubstituted + Undecaprenyl phosphate in the cytosol. Teichoic acid unsubstituted export, encoded by (ERR1204040.contigs.RAST.CDS.1357 or ERR1204040.contigs.RAST.CDS.839) and unknown gene.
- Prenol-45n teichoic acid + 45 UDPglucose ⇌ 45 H+ + Prenol-45n teichoic acid-glucose substituted + 45 UDP in the cytosol. Polyglycerol-phosphate alpha-glucosyltransferase, no gene assigned.
- Acetyl-CoA + D-Glucosamine 1-phosphate → N-Acetyl-D-glucosamine 1-phosphate + CoA + H+ in the cytosol. glucosamine-1-phosphate N-acetyltransferase (EC 2.3.1.157), encoded by (ERR1204040.contigs.RAST.CDS.226 or ERR1204040.contigs.RAST.CDS.155) and ERR1204040.contigs.RAST.CDS.226.
- ATP + Ammonium + Undecaprenyl-diphospho-N-acetylmuramoyl-(N-acetylglucosamine)-L-alanyl-D-glutamyl-L-lysyl-D-alanyl-D-alanine → ADP + H+ + phosphate + Undecaprenyl-diphospho-N-acetylmuramoyl-(N-acetylglucosamine)-L-alanyl-D-glutaminyl-L-lysyl-D-alanyl-D-alanine in the cytosol. glutamine synthetase (uaaAgld) (EC 6.3.1.2), encoded by ERR1204040.contigs.RAST.CDS.1500.
- Glycerol 3-phosphate + fa6coa,Iso-C16:0 CoA Isohexadecanoyl-CoA ⇌ 1-hexadecanoyl-sn-glycerol 3-phosphate + CoA in the cytosol. Hexadecanoyl(palmitoyl)-glycerol-3-phosphate O-acyltransferase, encoded by ERR1204040.contigs.RAST.CDS.2556 and ERR1204040.contigs.RAST.CDS.2515.
- D-Glucosamine 1-phosphate ⇌ D-Glucosamine 6-phosphate in the cytosol. phosphoglucosamine mutase (EC 5.4.2.10), encoded by ERR1204040.contigs.RAST.CDS.1589 or ERR1204040.contigs.RAST.CDS.1890 or ERR1204040.contigs.RAST.CDS.807 or ERR1204040.contigs.RAST.CDS.804 or ERR1204040.contigs.RAST.CDS.1588 or ERR1204040.contigs.RAST.CDS.1455.
- Glycerol 3-phosphate + Stearoyl-CoA (n-C18:0CoA) → 1-octadecanoyl-sn-glycerol 3-phosphate + CoA in the cytosol. Stearoyl-glycerol-3-phosphate O-acyltransferase, encoded by ERR1204040.contigs.RAST.CDS.2556 and ERR1204040.contigs.RAST.CDS.2515.
- Glycerol 3-phosphate + Tetradecanoyl-CoA (n-C14:0CoA) ⇌ 1-tetradecanoyl-sn-glycerol 3-phosphate + CoA in the cytosol. Tetradecanoyl-CoA(myristoyl)-glycerol-3-phosphate O-acyltransferase, encoded by ERR1204040.contigs.RAST.CDS.2515 and ERR1204040.contigs.RAST.CDS.2556.
- H+ + NADPH + UDP-N-acetyl-3-O-(1-carboxyvinyl)-D-glucosamine → NADP+ + UDP-N-acetylmuramate in the cytosol. UDP-N-acetylenolpyruvoylglucosamine reductase (EC 1.1.1.158), encoded by ERR1204040.contigs.RAST.CDS.1479.
- L-alanine + ATP + UDP-N-acetylmuramate → ADP + H+ + phosphate + UDP-N-acetylmuramoyl-L-alanine in the cytosol. UDP-N-acetylmuramoyl-L-alanine synthetase (EC 6.3.2.8), encoded by ERR1204040.contigs.RAST.CDS.2185.
- ATP + D-Glutamate + UDP-N-acetylmuramoyl-L-alanine → ADP + H+ + phosphate + UDP-N-acetylmuramoyl-L-alanyl-D-glutamate in the cytosol. UDP-N-acetylmuramoyl-L-alanyl-D-glutamate synthetase (EC 6.3.2.9), encoded by ERR1204040.contigs.RAST.CDS.959.
- meso-2,6-Diaminoheptanedioate + ATP + UDP-N-acetylmuramoyl-L-alanyl-D-glutamate → ADP + H+ + phosphate + UDP-N-acetylmuramoyl-L-alanyl-D-gamma-glutamyl-meso-2,6-diaminopimelate in the cytosol. UDP-N-acetylmuramoyl-L-alanyl-D-glutamyl-meso-2,6-diaminopimelate synthetase (EC 6.3.2.13), encoded by ERR1204040.contigs.RAST.CDS.670 or ERR1204040.contigs.RAST.CDS.1137.
- D-Alanyl-D-alanine + ATP + UDP-N-acetylmuramoyl-L-alanyl-D-gamma-glutamyl-meso-2,6-diaminopimelate → ADP + H+ + phosphate + UDP-N-acetylmuramoyl-L-alanyl-D-glutamyl-meso-2,6-diaminopimeloyl-D-alanyl-D-alanine in the cytosol. UDP-N-acetylmuramoyl-L-alanyl-D-glutamyl-meso-2,6-diaminopimeloyl-D-alanyl-D-alanine synthetase (EC 6.3.2.15), no gene assigned.
- Farnesyl diphosphate + 8 Isopentenyl diphosphate → 8 Diphosphate + Undecaprenyl diphosphate in the cytosol. Undecaprenyl diphosphate synthase (EC 2.5.1.31), encoded by ERR1204040.contigs.RAST.CDS.651.

Subsystem: Cell wall biosynthesis